EMBL GEMs Salinibacillus kushneri CGMCC 1 3566: Pyrimidine metabolism
Organism: Salinibacillus kushneri CGMCC 1 3566
4 reactions and 3 genes.
The model file names no subsystems; reactions are grouped by the subsystem or pathway that their identifiers have in BiGG, VMH, KEGG or MetaCyc, so a group may be only a fragment of its pathway.

1. DCMP deaminase (DCMPDA), EC 3.5.4.12
   DCMP + H+ + H2O ⇌ DUMP + Ammonium  (cytosol)
   Genes: WP_093135222.1

2. Pyrimidine-nucleoside phosphorylase (cytosine) (PYNP1), EC 2.4.2.2
   Cytosine + Alpha-D-Ribose 1-phosphate → Cytidine + Phosphate  (cytosol)
   Genes: WP_093136611.1

3. ITP:cytidine 5'-phosphotransferase (ITCY), EC 2.7.1.48
   Cytidine + ITP → CMP + H+ + IDP  (cytosol)
   Genes: WP_093135285.1

4. Uridine kinase (ITP:Uridine) (URIK3), EC 2.7.1.48
   ITP + Uridine → H+ + IDP + UMP  (cytosol)
   Genes: WP_093135285.1

Genes: WP_093135222.1, WP_093135285.1, WP_093136611.1